Alpha-ribazole biosynthesis in Clostridium lentum

Class: Nucleoside biosynthesis. Proteins placed by automatic annotation (unreviewed entries).

Sub-pathway: alpha-ribazole from 5,6-dimethylbenzimidazole
Step 1 of 2: nicotinate-nucleotide--dimethylbenzimidazole phosphoribosyltransferase (EC 2.4.2.21). Genes: cobT (H8R92_08910, A0A8I0ADS1)
  5,6-dimethylbenzimidazole + nicotinate beta-D-ribonucleotide = alpha-ribazole 5'-phosphate + nicotinate + H(+) [RHEA:11196]
